Pathway: Riboflavin metabolism - Gimesia fumaroli
KEGG pathway gfm00740
Organism: Gimesia fumaroli (Prokaryotes > Bacteria > Planctomycetota > Gimesia)
Derived from the reference map by orthology, which does not show that the pathway is active here.
Class: Metabolism > Metabolism of cofactors and vitamins

Riboflavin biosynthesis, plants and bacteria, GTP => riboflavin/FMN/FAD (module M00125, partly present)
1. GTP => 2,5-Diamino-6-(5-phospho-D-ribosylamino)pyrimidin-4(3H)-one. GTP + 4 H2O <=> Formate + 2,5-Diamino-6-(5-phospho-D-ribosylamino)pyrimidin-4(3H)-one + 2 Orthophosphate (R00425, EC 3.5.4.25). Catalysed by 3,4-dihydroxy 2-butanone 4-phosphate synthase / GTP cyclohydrolase II: ribBA (Enr17x_12670).
2. 2,5-Diamino-6-(5-phospho-D-ribosylamino)pyrimidin-4(3H)-one => 5-Amino-6-(5'-phosphoribosylamino)uracil. 2,5-Diamino-6-(5-phospho-D-ribosylamino)pyrimidin-4(3H)-one + H2O <=> 5-Amino-6-(5'-phosphoribosylamino)uracil + Ammonia (R03459, EC 3.5.4.26). Catalysed by diaminohydroxyphosphoribosylaminopyrimidine deaminase / 5-amino-6-(5-phosphoribosylamino)uracil reductase: ribD (Enr17x_59820).
3. 5-Amino-6-(5'-phosphoribosylamino)uracil => 5-Amino-6-(5'-phospho-D-ribitylamino)uracil. 5-Amino-6-(5'-phospho-D-ribitylamino)uracil + NADP+ <=> 5-Amino-6-(5'-phosphoribosylamino)uracil + NADPH + H+ (R03458, EC 1.1.1.193). Catalysed by diaminohydroxyphosphoribosylaminopyrimidine deaminase / 5-amino-6-(5-phosphoribosylamino)uracil reductase: ribD.
4. 5-Amino-6-(5'-phospho-D-ribitylamino)uracil => 5-Amino-6-(1-D-ribitylamino)uracil. Reaction R07280. No gene is listed for this step.
5. New starting compound: D-Ribulose 5-phosphate => L-3,4-Dihydroxybutan-2-one 4-phosphate. D-Ribulose 5-phosphate <=> L-3,4-Dihydroxybutan-2-one 4-phosphate + Formate (R07281, EC 4.1.99.12). Catalysed by 3,4-dihydroxy 2-butanone 4-phosphate synthase / GTP cyclohydrolase II: ribBA.
6. 5-Amino-6-(1-D-ribitylamino)uracil + L-3,4-Dihydroxybutan-2-one 4-phosphate => 6,7-Dimethyl-8-(D-ribityl)lumazine. 5-Amino-6-(1-D-ribitylamino)uracil + L-3,4-Dihydroxybutan-2-one 4-phosphate <=> 6,7-Dimethyl-8-(D-ribityl)lumazine + 2 H2O + Orthophosphate (R04457, EC 2.5.1.78). Catalysed by 6,7-dimethyl-8-ribityllumazine synthase: ribH (Enr17x_40800).
7. 6,7-Dimethyl-8-(D-ribityl)lumazine => Riboflavin. 2 6,7-Dimethyl-8-(D-ribityl)lumazine <=> Riboflavin + 5-Amino-6-(1-D-ribitylamino)uracil (R00066, EC 2.5.1.9). Catalysed by riboflavin synthase: ribE (Enr17x_58380).
8. Riboflavin => FMN. ATP + Riboflavin <=> ADP + FMN (R00549, EC 2.7.1.26). Catalysed by riboflavin kinase / FMN adenylyltransferase: ribF (Enr17x_25180).
9. FMN => FAD. ATP + FMN <=> Diphosphate + FAD (R00161, EC 2.7.7.2). Catalysed by riboflavin kinase / FMN adenylyltransferase: ribF.

Further reactions
  Dimethylallyl phosphate + Reduced FMN => Prenylated FMNH2. Dimethylallyl phosphate + Reduced FMN <=> Prenylated FMNH2 + Orthophosphate (R11225, EC 2.5.1.129). Catalysed by flavin prenyltransferase: Enr17x_11310.
  Dimethylallyl diphosphate => Dimethylallyl phosphate. Dimethylallyl diphosphate + H2O <=> Dimethylallyl phosphate + Orthophosphate (R12896, EC 3.6.1.-). Catalysed by ADP-ribose diphosphatase: nudF (Enr17x_40420).

Compounds on the reference map, across all species
FAD; GTP; FMN; D-Ribulose 5-phosphate; Dimethylallyl diphosphate; Riboflavin; Ribitol; Reduced riboflavin; 5-Amino-6-(5'-phosphoribosylamino)uracil; 2,5-Diamino-6-(5-phospho-D-ribosylamino)pyrimidin-4(3H)-one; FADH2; Prenol; Lumichrome; Reduced FMN; Dimethylbenzimidazole; 6,7-Dimethyl-8-(D-ribityl)lumazine; 5-Amino-6-(5'-phospho-D-ribitylamino)uracil; 5-Amino-6-(1-D-ribitylamino)uracil; 7-Hydroxy-6-methyl-8-ribityllumazine; L-3,4-Dihydroxybutan-2-one 4-phosphate; 2-Amino-5-formylamino-6-(5-phospho-D-ribosylamino)pyrimidin-4(3H)-one; 2,5-Diamino-6-(5-phospho-D-ribitylamino)pyrimidin-4(3H)-one; Dimethylallyl phosphate; Prenylated FMNH2

Related pathways
  Pentose phosphate pathway; Pentose and glucuronate interconversions; Purine metabolism; Porphyrin metabolism; Terpenoid backbone biosynthesis
